Pathway: beta-Lactam resistance - Corynebacterium kalinowskii
KEGG pathway ckw01501
Organism: Corynebacterium kalinowskii (Prokaryotes > Bacteria > Actinomycetota > Corynebacterium)
Projected from a reference pathway through KEGG orthologs, so not all of it need apply to this organism.
Class: Human Diseases > Drug resistance: antimicrobial

Interactions and regulation (reference wiring, genes placed by orthology)
* Key: -> activation, -| inhibition, => induced expression, =| repressed expression, --- binding, -+- dissociation, ..> indirect effect, -/- lost interaction, ... state change.
* beta-Lactam antibiotics -| pbpB
* beta-Lactam antibiotics -> oppA group (oppA, dppB, oppC, gsiA2) (indirect effect)
* oppA group -> nagZ (indirect effect)

Genes
* nagZ (CKALI_01210): Beta-hexosaminidase [K01207; EC 3.2.1.52]
* pbpB (CKALI_04180): Penicillin-binding protein PbpB [K03587; EC 3.4.16.4]
* gsiA2 (CKALI_07765): oligopeptide transport system ATP-binding protein [K10823, K15583]
* oppA (CKALI_07780): oligopeptide transport system substrate-binding protein [K15580]
* dppB (CKALI_07775): oligopeptide transport system permease protein [K15581]
* oppC (CKALI_07770): oligopeptide transport system permease protein [K15582]
